Riboflavin biosynthesis in Halothiobacillus neapolitanus c2

Class: Cofactor biosynthesis. Proteins placed by automatic annotation (unreviewed entries).

Sub-pathway: 2-hydroxy-3-oxobutyl phosphate from D-ribulose 5-phosphate
Step 1 of 1: 3,4-dihydroxy-2-butanone-4-phosphate synthase (EC 4.1.99.12). Genes: ribB (Hneap_1867, D0L1W6)
  D-ribulose 5-phosphate = (2S)-2-hydroxy-3-oxobutyl phosphate + formate + H(+) [RHEA:18457]

Sub-pathway: 5-amino-6-(D-ribitylamino)uracil from GTP
Step 2 of 4: diaminohydroxyphosphoribosylaminopyrimidine deaminase (EC 3.5.4.26); 5-amino-6-(5-phosphoribosylamino)uracil reductase (EC 1.1.1.193). Genes: Hneap_1869 (D0L1W8)
  2,5-diamino-6-hydroxy-4-(5-phosphoribosylamino)-pyrimidine + H2O + H(+) = 5-amino-6-(5-phospho-D-ribosylamino)uracil + NH4(+) [RHEA:21868]
  5-amino-6-(5-phospho-D-ribitylamino)uracil + NADP(+) = 5-amino-6-(5-phospho-D-ribosylamino)uracil + NADPH + H(+) [RHEA:17845]

Sub-pathway: riboflavin from 2-hydroxy-3-oxobutyl phosphate and 5-amino-6-(D-ribitylamino)uracil
Step 1 of 2: 6,7-dimethyl-8-ribityllumazine synthase (EC 2.5.1.78). Genes: ribH (Hneap_1866, D0L1W5)
  (2S)-2-hydroxy-3-oxobutyl phosphate + 5-amino-6-(D-ribitylamino)uracil = 6,7-dimethyl-8-(1-D-ribityl)lumazine + phosphate + 2 H2O + H(+) [RHEA:26152]
